# Glutathione metabolism - Facklamia hominis
KEGG pathway fhm00480
Organism: Facklamia hominis (Prokaryotes > Bacteria > Bacilli > Facklamia)
Projected from a reference pathway through KEGG orthologs, so not all of it need apply to this organism.
Class: Metabolism > Metabolism of other amino acids

## Reactions
- L-Glutamate => gamma-L-Glutamyl-L-cysteine. ATP + L-Glutamate + L-Cysteine <=> ADP + Orthophosphate + gamma-L-Glutamyl-L-cysteine (R00894, EC 6.3.2.2). Catalysed by glutamate---cysteine ligase / glutathione synthase: gshAB (R0V13_01560).
- gamma-L-Glutamyl-L-cysteine => Glutathione. ATP + gamma-L-Glutamyl-L-cysteine + Glycine <=> ADP + Orthophosphate + Glutathione (R00497, EC 6.3.2.3). Catalysed by glutamate---cysteine ligase / glutathione synthase: gshAB.
- NADP+ => NADPH. 6-Phospho-D-gluconate + NADP+ <=> D-Ribulose 5-phosphate + CO2 + NADPH + H+ (R01528, EC 1.1.1.44). Catalysed by 6-phosphogluconate dehydrogenase: gndA (R0V13_04070).
- NADP+ => NADPH. beta-D-Glucose 6-phosphate + NADP+ <=> D-Glucono-1,5-lactone 6-phosphate + NADPH + H+ (R02736, EC 1.1.1.363, 1.1.1.49). Catalysed by glucose-6-phosphate 1-dehydrogenase: zwf (R0V13_03990).
